Organism: Pseudoxanthomonas broegbernensis. Proteins placed by automatic annotation (unreviewed entries).

Member: dTDP-4-dehydrorhamnose reductase (EC 1.1.1.133). Genes: rfbD (B1992_09305, A0A7V8K6V4)
  dTDP-beta-L-rhamnose + NADP(+) = dTDP-4-dehydro-beta-L-rhamnose + NADPH + H(+) [RHEA:21796]

Pathway: LPS O-antigen biosynthesis (bacterial outer membrane biogenesis) in Pseudoxanthomonas broegbernensis.
